L-arabinan degradation in Paenibacillus lentus

Class: Glycan metabolism. Proteins placed by automatic annotation (unreviewed entries).

Other members. Genes: EIM92_11075 (A0A3S8RV73)
